Sucrose metabolism in Buttiauxella agrestis ATCC 33320

Class: Glycan biosynthesis. Proteins placed by automatic annotation (unreviewed entries).

Other members. Genes: sacA (GBAG_3058, A0A085G7T5)
